Dioxin degradation - Burkholderia stabilis
KEGG pathway bstl00621
Organism: Burkholderia stabilis (Prokaryotes > Bacteria > Betaproteobacteria > Burkholderia)
Projected from a reference pathway through KEGG orthologs, so not all of it need apply to this organism.
Class: Metabolism > Xenobiotics biodegradation and metabolism

Dioxins and dioxin-like compounds, including PCDDs, PCDFs and PCBs, are persistent organic pollutants (POPs) that are resistant to environmental degradation. However, POPs can be degraded by certain microorganisms with acquisition of a novel set of enzymes, such as biphenyl degradation by Paraburkholderia xenovorans LB400 involving four novel enzymes encoded in operon-like structures. DDT, another POP, and carbazol are also known to be degraded in similar pathways.

Reactions
- 2-Hydroxy-2,4-pentadienoate => 4-Hydroxy-2-oxopentanoate. 2-Hydroxy-2,4-pentadienoate + H2O <=> 4-Hydroxy-2-oxopentanoate (R02601, EC 4.2.1.80). Catalysed by 2-keto-4-pentenoate hydratase: BBJ41_33970, BBJ41_34080, BBJ41_34135, BBJ41_28495; 2-oxopent-4-enoate/cis-2-oxohex-4-enoate hydratase: BBJ41_10510, BBJ41_21340.
- 4-Hydroxy-2-oxopentanoate => Pyruvate + Acetaldehyde. Acetaldehyde + Pyruvate <=> 4-Hydroxy-2-oxopentanoate (R00750, EC 4.1.3.39). Catalysed by 4-hydroxy 2-oxovalerate aldolase: BBJ41_33960, BBJ41_34070, BBJ41_34125; 4-hydroxy-2-oxovalerate/4-hydroxy-2-oxohexanoate aldolase: BBJ41_10520, BBJ41_21350.
- Acetaldehyde => Acetyl-CoA. Acetaldehyde + CoA + NAD+ <=> Acetyl-CoA + NADH + H+ (R00228, EC 1.2.1.10). Catalysed by acetaldehyde dehydrogenase: BBJ41_34075, BBJ41_34130; acetaldehyde/propanal dehydrogenase: BBJ41_10515, BBJ41_21345.
- 2-Hydroxymuconate <=> gamma-Oxalocrotonate (R03966, EC 5.3.2.6). Catalysed by 4-oxalocrotonate tautomerase: BBJ41_22700, BBJ41_10530, BBJ41_30865, BBJ41_32125.
- gamma-Oxalocrotonate => 2-Hydroxy-2,4-pentadienoate. gamma-Oxalocrotonate <=> 2-Hydroxy-2,4-pentadienoate + CO2 (R02602, EC 4.1.1.77). Catalysed by 2-oxo-3-hexenedioate decarboxylase: BBJ41_33955, BBJ41_10525.
